EMBL GEMs Streptomyces pluripotens MUSC 135: Methionine Metabolism
Organism: Streptomyces pluripotens MUSC 135
20 reactions and 13 genes.
The model file names no subsystems; reactions are grouped by the subsystem or pathway that their identifiers have in BiGG, VMH, KEGG or MetaCyc, so a group may be only a fragment of its pathway.

1. Homoserine O trans acetylase, EC 2.3.1.31
   Acetyl-CoA + L-Homoserine ⇌ CoA + O Acetyl L homoserine  (cytosol)
   Genes: WP_039658141.1 or WP_052269901.1

2. O acetylhomoserine  thiol  lyase, EC 2.5.1.49
   Hydrogen sulfide + O Acetyl L homoserine → Acetate + H+ + L-Homocysteine  (cytosol)
   Genes: WP_043432930.1

3. Adenosylhomocysteinase, EC 3.3.1.1
   S-Adenosyl-L-homocysteine + H2O ⇌ Adenosine + L-Homocysteine  (cytosol)
   Genes: WP_039650632.1

4. Cystathionine beta synthase, EC 4.2.1.22
   L-Homocysteine + L-Serine → L-Cystathionine + H2O  (cytosol)
   Genes: WP_039648658.1 or WP_039652735.1

5. Cystathionine g lyase, EC 4.4.1.1
   L-Cystathionine + H2O → 2-Oxobutanoate + L-Cysteine + Ammonium  (cytosol)
   Genes: WP_039654081.1 or WP_043432930.1

6. Metb1, EC 2.5.1.48
   L-Cysteine + O Acetyl L homoserine → Acetate + L-Cystathionine + H+  (cytosol)
   Genes: WP_043432930.1

7. Cystathionine b-lyase, EC 4.4.1.8
   L-Cystathionine + H2O → L-Homocysteine + Ammonium + Pyruvate  (cytosol)
   Genes: WP_039654081.1

8. Homocysteine S-methyltransferase, EC 2.1.1.10
   S-Adenosyl-L-methionine + L-Homocysteine → S-Adenosyl-L-homocysteine + H+ + L-Methionine  (cytosol)
   Genes: WP_039650965.1 or WP_043434772.1

9. Cytosine 5 methyltransferase, EC 2.1.1.37
   S-Adenosyl-L-methionine + Cytosine ⇌ S-Adenosyl-L-homocysteine + H+ + 5-Methylcytosine  (cytosol)

10. Methionine adenosyltransferase, EC 2.5.1.6
   ATP + H2O + L-Methionine → S-Adenosyl-L-methionine + Phosphate + Diphosphate  (cytosol)
   Genes: WP_039649023.1

11. Methionine g lyase, EC 4.4.1.11
   H2O + L-Methionine → 2-Oxobutanoate + Ammonium + Methanethiol  (cytosol)
   Genes: WP_039654081.1

12. Methionine oxidation (spontaneous)
   Hydrogen peroxide + L-Methionine → H2O + L-Methionine Sulfoxide  (cytosol)
   Genes: none (spontaneous)

13. L-methionine-S-oxide reductase, EC 1.8.4.14
   L-Methionine Sulfoxide + Reduced thioredoxin → H2O + L-Methionine + Oxidized thioredoxin  (cytosol)
   Genes: WP_039648685.1

14. Methionine oxidation 2 (spontaneous)
   Hydrogen peroxide + L-Methionine → H2O + L-methionine-R-sulfoxide  (cytosol)
   Genes: none (spontaneous)

15. L-methionine-R-sulfoxide reductase, EC 1.8.4.14
   L-methionine-R-sulfoxide + Reduced thioredoxin → H2O + L-Methionine + Oxidized thioredoxin  (cytosol)
   Genes: WP_039648611.1

16. Methionine synthase, EC 2.1.1.13
   5-Methyltetrahydrofolate + L-Homocysteine → H+ + L-Methionine + 5,6,7,8-Tetrahydrofolate  (cytosol)
   Genes: WP_039648733.1

17. O-succinylhomoserine lyase (L-cysteine), EC 2.5.1.48
   L-Cysteine + O-Succinyl-L-homoserine → L-Cystathionine + H+ + Succinate  (cytosol)
   Genes: WP_039654081.1 or WP_043432930.1

18. Homoserine O-succinyltransferase, EC 2.3.1.46
   L-Homoserine + Succinyl-CoA → CoA + O-Succinyl-L-homoserine  (cytosol)

19. O-succinylhomoserine lyase (H2S), EC 2.5.1.48
   Hydrogen sulfide + O-Succinyl-L-homoserine → H+ + L-Homocysteine + Succinate  (cytosol)
   Genes: WP_039654081.1 or WP_043432930.1

20. O succinylhomoserine lyase  elimination   reversible, EC 4.2.99.9
   H2O + O-Succinyl-L-homoserine → 2-Oxobutanoate + H+ + Ammonium + Succinate  (cytosol)
   Genes: WP_039654081.1 or WP_043432930.1

Genes: WP_039650632.1, WP_043432930.1, WP_039654081.1, WP_039648658.1, WP_039652735.1, WP_039650965.1, WP_043434772.1, WP_039658141.1, WP_052269901.1, WP_039649023.1, WP_039648733.1, WP_039648685.1, WP_039648611.1